Organism: Nocardioides currus. Proteins placed by automatic annotation (unreviewed entries).

Member: enoyl-[acyl-carrier-protein] reductase (NADH) (EC 1.3.1.9). Genes: C7S10_15485 (A0A2R7YUF5)
  a 2,3-saturated acyl-[ACP] + NAD(+) = a (2E)-enoyl-[ACP] + NADH + H(+) [RHEA:10240]

Pathway: mycolic acid biosynthesis (lipid metabolism) in Nocardioides currus.
